6091 targets
Selaginella moellendorffii, PlantRegMap

Method: promoter scan with the factor's binding motif, no further support

Genes with the motif in their promoter (113):
100621, 100947, 101090, 107328, 109995, 110333, 114265, 116244, 120182, 122509, 127075, 130207, 130410, 130450, 131333, 138663, 143134, 145680, 147392, 149426, 149618, 150184, 156840, 160458, 169856,
170654, 181756, 18569, 229997, 230014, 230302, 232047, 236787, 268640, 271353, 271465, 271785, 31177, 34430, 35922, 402048, 402370, 402414, 403218, 403268, 404013, 404469, 404642, 404991, 405484,
405691, 406584, 406736, 407124, 408493, 408505, 409952, 410039, 411148, 412518, 412905, 412916, 413461, 413468, 414579, 414604, 415113, 416032, 416253, 417053, 417546, 418991, 419105, 419106, 419654,
420234, 420395, 420641, 421104, 424607, 424664, 424881, 425362, 425771, 425893, 426757, 427833, 431878, 432388, 437283, 437818, 440803, 441457, 441682, 441807, 443682, 444398, 444756, 445223, 446803,
446854, 7436, 76976, 78115, 78408, 79192, 79880, 81108, 81494, 86083, 91711, 92596, 97487
